Organism: Vanilla planifolia
Source: MapMan bin assignment (PLAZA 5.0)

Component LHCa1 (1):
HPP92_008971

Component LHCa2 (1):
HPP92_008072

Component LHCa3 (1):
HPP92_007488

Component LHCa4 (2):
HPP92_016485, HPP92_016499

MapMan bin: Photosynthesis > photophosphorylation > photosystem I > LHC-I complex
Identifier: 1.1.4.1
Parent bin: Photosynthesis > photophosphorylation > photosystem I
Child terms with annotated genes: Photosynthesis > photophosphorylation > photosystem I > LHC-I complex > component LHCa1 (1); Photosynthesis > photophosphorylation > photosystem I > LHC-I complex > component LHCa2 (1); Photosynthesis > photophosphorylation > photosystem I > LHC-I complex > component LHCa3 (1); Photosynthesis > photophosphorylation > photosystem I > LHC-I complex > component LHCa4 (2)
